L-methionine biosynthesis via salvage pathway in Streptococcus varani

Class: Amino-acid biosynthesis. Proteins placed by automatic annotation (unreviewed entries).

Sub-pathway: S-methyl-5-thio-alpha-D-ribose 1-phosphate from S-methyl-5'-thioadenosine (hydrolase route)
Step 1 of 2: adenosylhomocysteine nucleosidase (EC 3.2.2.9). Genes: BN1356_01646 (A0A0E4CT50)
  5'-deoxyadenosine + H2O = 5-deoxy-D-ribose + adenine [RHEA:29859]
